Target: Sfpq
Organism: Mus musculus (translated from human by orthology)
Evidence: text mining, prediction, high-throughput screens or automatic expansion of pathway diagrams; not curated as such by hand
Identifier: Q8VIJ6
Protein name: Splicing factor, proline- and glutamine-rich

Text-mined or predicted regulation:
Transcription factors without a cited paper, each regulates transcription of Sfpq: Atf2, Cebpz, Foxm1, Irf3, Klf13, Mybl2, Mynn, Pax6, Smad5, Stat5a [ReMap, DoRothEA confidence D]; Egr1, Ets1, Hnf4a, Prdm14, Stat1, Tfap2c [PAZAR, DoRothEA confidence D]; Fos [ENCODE-proximal, PAZAR, DoRothEA confidence D]; Gtf2b, Nfya, Nfyb, Sp1, Tbp [ENCODE-proximal]